# Solyc11g008560.1 targets (part 5 of 5)

Organism: Solanum lycopersicum
Source: PlantRegMap
Method: promoter scan with the factor's binding motif, no further support

Genes with the motif in their promoter, continued:
Solyc12g098540.1, Solyc12g098570.1, Solyc12g098620.1, Solyc12g098660.1, Solyc12g098680.1, Solyc12g098690.1, Solyc12g098730.1, Solyc12g098750.1, Solyc12g098800.1, Solyc12g098830.1, Solyc12g098850.1, Solyc12g098860.1, Solyc12g098890.1, Solyc12g098950.1, Solyc12g098990.1, Solyc12g099020.1, Solyc12g099130.1, Solyc12g099250.1, Solyc12g099270.1, Solyc12g099320.1, Solyc12g099330.1, Solyc12g099410.1, Solyc12g099530.1, Solyc12g099540.1, Solyc12g099590.1,
Solyc12g099720.1, Solyc12g099740.1, Solyc12g099760.1, Solyc12g099790.1, Solyc12g099900.1, Solyc12g099920.1, Solyc12g100010.1, Solyc12g100080.1, Solyc12g100140.1, Solyc12g100200.1, Solyc12g100210.1, Solyc12g100250.1, Solyc12g100300.1, Solyc12g100340.1, Solyc12g100350.1, SP2G, SPGB, sph1, SPM1, sps, SQD1, SQS1, SSADH, sumo, SYR2,
T12, T6, TAGL1, TAL, TAPG4, TAPG5, TBG1, TBG4, TBP1, TCP20, TCP3, TCTP, TDR8, tft4, tft8, THM16, THOM1, THT1-4, TIM10, TKR, tm-2, TPG6, TPG7, TPM-1, TPS1,
TPX2, TRM13/14/15/33a, TRM30/34a, TRM6/7/8a, Ty-6, UBC1, UBC11, Uev1C, Uev1D, UGT73C4, VDE, Ve1, VP1, VP2, VPE5, Wfi1, Wiv-1, WRKY41, WRKY72a, WRKY72b, WRKYIId, XIP1-1-beta, Xpo1, XTH1, XTH3,
XTH7, XTH9, YABBY1a, YABBY1b, YABBY5a, ZFP2
